Organism: Halomonas elongata DSM 2581. Proteins placed by automatic annotation (unreviewed entries).

Member. Genes: entD (HELO_2845A, A0A1R4A4D7)
  apo-[peptidyl-carrier protein] + CoA = holo-[peptidyl-carrier protein] + adenosine 3',5'-bisphosphate + H(+) [RHEA:46228]
  apo-[aryl-carrier protein] + CoA = holo-[aryl-carrier protein] + adenosine 3',5'-bisphosphate + H(+) [RHEA:48404]

Pathway: enterobactin biosynthesis (siderophore biosynthesis) in Halomonas elongata DSM 2581.
